# Propanoate metabolism - Mycobacterium intracellulare MOTT-02
KEGG pathway mit00640
Organism: Mycobacterium intracellulare MOTT-02 (Prokaryotes > Bacteria > Actinomycetota > Mycobacterium)
The steps and any description are KEGG's general ones. This genome's genes are matched to them by orthology.
Class: Metabolism > Carbohydrate metabolism

## Propanoyl-CoA metabolism, propanoyl-CoA => succinyl-CoA (module M00741, complete in this genome)
1. Propanoyl-CoA => (S)-Methylmalonyl-CoA. ATP + Propanoyl-CoA + HCO3- <=> ADP + Orthophosphate + (S)-Methylmalonyl-CoA (R01859, EC 6.4.1.3). Catalysed by acetyl-CoA/propionyl-CoA/long-chain acyl-CoA carboxylase, biotin carboxylase, biotin carboxyl carrier protein: OCO_41220; acetyl-CoA/propionyl-CoA carboxylase carboxyl transferase subunit: OCO_21770; propionyl-CoA/long-chain acyl-CoA carboxylase carboxyl transferase subunit: OCO_41170; acyl-CoA carboxylase epsilon subunit: OCO_41180.
2. (S)-Methylmalonyl-CoA <=> (R)-Methylmalonyl-CoA. (R)-Methylmalonyl-CoA <=> (S)-Methylmalonyl-CoA (R02765, EC 5.1.99.1). Catalysed by methylmalonyl-CoA/ethylmalonyl-CoA epimerase: OCO_16060.
3. (R)-Methylmalonyl-CoA <=> Succinyl-CoA (R00833, EC 5.4.99.2). Catalysed by methylmalonyl-CoA mutase: OCO_31280, OCO_31290; methylmalonyl-CoA mutase, N-terminal domain: OCO_07080; methylmalonyl-CoA mutase, C-terminal domain: OCO_07090.

## Further reactions
  Propanoyl-CoA <=> Propenoyl-CoA. Propanoyl-CoA + Oxygen <=> Propenoyl-CoA + Hydrogen peroxide (R12356, EC 1.3.3.6). Catalysed by acyl-CoA oxidase: OCO_20410.
  Propenoyl-CoA <=> 3-Hydroxypropionyl-CoA. 3-Hydroxypropionyl-CoA <=> Propenoyl-CoA + H2O (R03045, EC 4.2.1.17). Catalysed by enoyl-CoA hydratase: OCO_10970, OCO_17470, OCO_31590, OCO_37300; 3-hydroxyacyl-CoA dehydrogenase / enoyl-CoA hydratase / 3-hydroxybutyryl-CoA epimerase: OCO_08460.
  3-Oxopropanoate => Acetyl-CoA. 3-Oxopropanoate + CoA + NAD+ <=> Acetyl-CoA + CO2 + NADH + H+ (R00705, EC 1.2.1.18, 1.2.1.27). Catalysed by malonate-semialdehyde dehydrogenase (acetylating) / methylmalonate-semialdehyde dehydrogenase: OCO_43070.
  3-Oxopropanoate => Acetyl-CoA. 3-Oxopropanoate + CoA + NADP+ <=> Acetyl-CoA + CO2 + NADPH + H+ (R00706, EC 1.2.1.18). Catalysed by malonate-semialdehyde dehydrogenase (acetylating) / methylmalonate-semialdehyde dehydrogenase: OCO_43070.
  Oxaloacetate + Propanoyl-CoA <=> 2-Methylcitrate. 2-Methylcitrate + CoA <=> Propanoyl-CoA + Oxaloacetate + H2O (R00931, EC 2.3.3.5). Catalysed by 2-methylcitrate synthase: OCO_02980.
  2-Methylcitrate => (Z)-But-2-ene-1,2,3-tricarboxylate. 2-Methylcitrate <=> (Z)-But-2-ene-1,2,3-tricarboxylate + H2O (R04424, EC 4.2.1.79). Catalysed by 2-methylcitrate dehydratase: OCO_03000, OCO_50680.
  (Z)-But-2-ene-1,2,3-tricarboxylate <=> (2S,3R)-3-Hydroxybutane-1,2,3-tricarboxylate. (2S,3R)-3-Hydroxybutane-1,2,3-tricarboxylate <=> (Z)-But-2-ene-1,2,3-tricarboxylate + H2O (R04425, EC 4.2.1.99). Catalysed by aconitate hydratase A / 2-methylisocitrate dehydratase: OCO_19580, OCO_31550.
  (2S,3R)-3-Hydroxybutane-1,2,3-tricarboxylate <=> Succinate. (2S,3R)-3-Hydroxybutane-1,2,3-tricarboxylate <=> Pyruvate + Succinate (R00409, EC 4.1.3.30). Catalysed by isocitrate/methylisocitrate lyase: OCO_26130, OCO_45770; methylisocitrate lyase: OCO_02990.
  Propanoyl-CoA <=> Propionyladenylate. Propionyladenylate + CoA <=> AMP + Propanoyl-CoA (R00926, EC 6.2.1.1). Catalysed by acetyl-CoA synthetase: OCO_04070.
  Propionyladenylate <=> Propanoate. ATP + Propanoate <=> Diphosphate + Propionyladenylate (R01354, EC 6.2.1.1). Catalysed by acetyl-CoA synthetase: OCO_04070.
  Propanoyl phosphate <=> Propanoyl-CoA. Propanoyl-CoA + Orthophosphate <=> Propanoyl phosphate + CoA (R00921, EC 2.3.1.8). Catalysed by phosphate acetyltransferase: OCO_46690.
  Thiamin diphosphate + 2-Oxobutanoate => 2-(alpha-Hydroxypropyl)thiamine diphosphate. 2-Oxobutanoate + Thiamin diphosphate <=> 2-(alpha-Hydroxypropyl)thiamine diphosphate + CO2 (R10996, EC 1.2.4.4). Catalysed by 2-oxoisovalerate dehydrogenase E1 component subunit alpha: OCO_17440; 2-oxoisovalerate dehydrogenase E1 component subunit beta: OCO_17450.
  2-(alpha-Hydroxypropyl)thiamine diphosphate + Enzyme N6-(lipoyl)lysine <=> Enzyme N6-(S-propyldihydrolipoyl)lysine + Thiamin diphosphate (R10997, EC 1.2.4.4). Catalysed by 2-oxoisovalerate dehydrogenase E1 component subunit alpha: OCO_17440; 2-oxoisovalerate dehydrogenase E1 component subunit beta: OCO_17450.
  Enzyme N6-(S-propyldihydrolipoyl)lysine => Enzyme N6-(dihydrolipoyl)lysine + Propanoyl-CoA. Propanoyl-CoA + Enzyme N6-(dihydrolipoyl)lysine <=> CoA + Enzyme N6-(S-propyldihydrolipoyl)lysine (R10998, EC 2.3.1.168). Catalysed by 2-oxoisovalerate dehydrogenase E2 component (dihydrolipoyl transacylase): OCO_17460.
  Enzyme N6-(dihydrolipoyl)lysine => Enzyme N6-(lipoyl)lysine. Enzyme N6-(dihydrolipoyl)lysine + NAD+ <=> Enzyme N6-(lipoyl)lysine + NADH + H+ (R07618, EC 1.8.1.4). Catalysed by dihydrolipoyl dehydrogenase: OCO_45820.
  Propanoate <=> Propanoyl phosphate. ATP + Propanoate <=> ADP + Propanoyl phosphate (R01353, EC 2.7.2.1). Catalysed by acetate kinase: OCO_46680.
  Propenoyl-CoA => Propanoyl-CoA. Propanoyl-CoA + NADP+ <=> Propenoyl-CoA + NADPH + H+ (R00919, EC 1.3.1.-). Catalysed by acrylyl-CoA reductase (NADPH): OCO_38720.
  beta-Alanine <=> 3-Oxopropanoate. beta-Alanine + 2-Oxoglutarate <=> 3-Oxopropanoate + L-Glutamate (R00908, EC 2.6.1.19). Catalysed by 4-aminobutyrate aminotransferase / (S)-3-amino-2-methylpropionate transaminase / 5-aminovalerate transaminase: OCO_33060.
  Acetyl-CoA => Malonyl-CoA. ATP + Acetyl-CoA + HCO3- <=> ADP + Orthophosphate + Malonyl-CoA (R00742, EC 6.4.1.2). Catalysed by acetyl-CoA carboxylase biotin carboxyl carrier protein: OCO_40300; acetyl-CoA/propionyl-CoA/long-chain acyl-CoA carboxylase, biotin carboxylase, biotin carboxyl carrier protein: OCO_41220; acetyl-CoA/propionyl-CoA carboxylase carboxyl transferase subunit: OCO_21770.
  (S)-Methylmalonate semialdehyde => Propanoyl-CoA. (S)-Methylmalonate semialdehyde + CoA + NAD+ <=> Propanoyl-CoA + CO2 + NADH + H+ (R00935, EC 1.2.1.27). Catalysed by malonate-semialdehyde dehydrogenase (acetylating) / methylmalonate-semialdehyde dehydrogenase: OCO_43070.
  Succinate <=> Succinyl-CoA. ATP + Succinate + CoA <=> ADP + Orthophosphate + Succinyl-CoA (R00405, EC 6.2.1.5). Catalysed by succinyl-CoA synthetase alpha subunit: OCO_09440; succinyl-CoA synthetase beta subunit: OCO_09430.

## Compounds on the reference map, across all species
Acetyl-CoA; Oxaloacetate; Succinate; Thiamin diphosphate; Malonyl-CoA; Succinyl-CoA; beta-Alanine; Propanoyl-CoA; 2-Oxobutanoate; Glycerone phosphate; Propanoate; (S)-Lactate; 3-Oxopropanoate; (S)-Lactaldehyde; Propanal; Acrylic acid; Methylglyoxal; Propane-1,2-diol; (S)-Methylmalonyl-CoA; Propynoate; Lactoyl-CoA; Propenoyl-CoA; 3-Hydroxypropanoate; (R)-Methylmalonyl-CoA; Methylmalonate; 2-Methylcitrate; beta-Alanyl-CoA; Propanoyl phosphate; (Z)-But-2-ene-1,2,3-tricarboxylate; (2S,3R)-3-Hydroxybutane-1,2,3-tricarboxylate; Hydroxyacetone; 3-Hydroxypropionyl-CoA; Propane-1-ol; Propionyladenylate; 2-Hydroxybutanoic acid; 3-Oxopropionyl-CoA; (S)-Methylmalonate semialdehyde; Enzyme N6-(lipoyl)lysine; Enzyme N6-(dihydrolipoyl)lysine; 2-(alpha-Hydroxypropyl)thiamine diphosphate; Enzyme N6-(S-propyldihydrolipoyl)lysine; 2-Methyl-trans-aconitate

## Modules complete in this genome
  Propanoyl-CoA metabolism, propanoyl-CoA => succinyl-CoA (M00741)
  Methylcitrate cycle (M00982)

## Related pathways
  Glycolysis / Gluconeogenesis; Citrate cycle (TCA cycle); Glycine, serine and threonine metabolism; Cysteine and methionine metabolism; Valine, leucine and isoleucine degradation; beta-Alanine metabolism; Pyruvate metabolism; C5-Branched dibasic acid metabolism; Pantothenate and CoA biosynthesis
